One subsystem of AGORA2 Bifidobacterium thermophilum RBL67, a genome-scale metabolic model of Bifidobacterium thermophilum RBL67, version 2.01: 9 reactions and 5 genes.

1. Glutamine-Fructose-6-Phosphate Transaminase, EC 2.6.1.16
   D-Fructose 6-phosphate + L-glutamine -> D-Glucosamine 6-phosphate + L-glutamate  (cytosol)
   Genes: 1254439.12.1244.peg
   MetaNetX MNXR100107

2. hexokinase (D-galactosamine:ATP)
   ATP + D-Galactosamine -> ADP + D-galactosamine-6-phosphate  (cytosol)

3. Galactosamine-6-phosphate deaminase
   D-galactosamine-6-phosphate + H2O -> Ammonium + D-Tagatose 6-phosphate  (cytosol)

4. UDP-N-Acetylglucosamine Diphosphorylase, EC 2.7.7.23
   N-Acetyl-D-glucosamine 1-phosphate + H+ + UTP -> Diphosphate + UDP-N-acetyl-alpha-D-glucosamine(2-)  (cytosol)
   Genes: 1254439.12.1726_5_4.peg
   MetaNetX MNXR105033

5. UDP-N-acetylglucosamine 2-epimerase, EC 5.1.3.14
   UDP-N-acetyl-alpha-D-glucosamine(2-) <-> UDP-N-acetyl-D-mannosamine  (cytosol)
   MetaNetX MNXR55976

6. beta-1,4-N-acetylmannosaminyltransferase, EC 2.4.1.187
   UDP-N-acetyl-D-mannosamine + Undecaprenyl diphospho N-acetyl-glucosamine <-> N-Acetyl-beta-D-mannosaminyl-1,4-N-acetyl-D- glucosaminyldiphosphoundecaprenol + H+ + UDP  (cytosol)
   MetaNetX MNXR71097

7. UDP-N-Acetylglucosamine 4-Epimerase, EC 5.1.3.7
   UDP-N-acetyl-alpha-D-glucosamine(2-) <-> UDP-N-acetyl-D-galactosamine(2-)  (cytosol)
   Genes: g.31452.CDS.1165
   MetaNetX MNXR55978

8. UDP-N-acetylglucosamine 1-carboxyvinyltransferase (EC 2.5.1.7)
   Phosphoenolpyruvate + UDP-N-acetyl-alpha-D-glucosamine(2-) <-> phosphate + UDP-N-acetyl-3-O-(1-carboxyvinyl)-D-glucosamine  (cytosol)
   Genes: g.31452.CDS.49
   MetaNetX MNXR55980

9. UDPgalactopyranose mutase, EC 5.4.99.9
   UDP-D-galactose(2-) -> UDP-D-galacto-1,4-furanose  (cytosol)
   Genes: g.31452.CDS.1512
   MetaNetX MNXR55999

Subsystem: Aminosugar metabolism